Tryptophan metabolism - Anabaena cylindrica
KEGG pathway acy00380
Organism: Anabaena cylindrica (Prokaryotes > Bacteria > Cyanobacteriota > Anabaena)
The steps and any description are KEGG's general ones. This genome's genes are matched to them by orthology.
Class: Metabolism > Amino acid metabolism

[Reactions]
- L-Kynurenine => 3-Hydroxy-L-kynurenine. L-Kynurenine + Oxygen + NADPH + H+ <=> 3-Hydroxy-L-kynurenine + NADP+ + H2O (R01960, EC 1.14.13.9). Catalysed by kynurenine 3-monooxygenase: Anacy_0435.
- Indole-3-acetaldehyde => Indole-3-acetate. Indole-3-acetaldehyde + NAD+ + H2O <=> Indole-3-acetate + NADH + H+ (R02678, EC 1.2.1.3). Catalysed by aldehyde dehydrogenase (NAD+): Anacy_5572.
- (Indol-3-yl)acetamide => Indole-3-acetate. (Indol-3-yl)acetamide + H2O <=> Indole-3-acetate + Ammonia (R03096, EC 3.5.1.4). Catalysed by amidase: Anacy_2071.
- 2-Oxoadipate => Glutaryl-CoA. 2-Oxoadipate + CoA + NAD+ <=> Glutaryl-CoA + CO2 + NADH + H+ (R01933, EC 1.2.1.-). Catalysed by dihydrolipoyl dehydrogenase: Anacy_3581.
- 5-Hydroxyindoleacetaldehyde => 5-Hydroxyindoleacetate. 5-Hydroxyindoleacetaldehyde + NAD+ + H2O <=> 5-Hydroxyindoleacetate + H+ + NADH (R04903, EC 1.2.1.3). Catalysed by aldehyde dehydrogenase (NAD+): Anacy_5572.
